A pathway in Sus scrofa.

How the pathway is wired (the order is not curated; it follows the arrows of the diagram):
1. IFN-alpha group (IFN-ALPHA-15) stimulates IFNAR2:TYK2:IFNAR1:JAK1 complex
2. IFNAR2:TYK2:IFNAR1:JAK1 complex stimulates STAT1:STAT2 complex
3. STAT1:STAT2 complex => STAT1:STAT2:IRF9 complex (modified by IRF9)
4. STAT1:STAT2:IRF9 complex stimulates ISRE response element [nucleus]
5. IFN-beta (IFNB1) stimulates IFNAR2:TYK2:IFNAR1:JAK1 complex
6. S [vesicle] binds ACE2
7. S [vesicle] -> [Endocytosis]
8. ACE2 -> ACE2:S complex
9. [Endocytosis] stimulates DDX58 (RIGI)
10. [Endocytosis] stimulates IFIH1
11. IFIH1:DDX58 (RIGI) complex stimulates MAVS
12. MAVS stimulates IKBKE:TBK1:TRAF3 complex
13. S [vesicle] -> vesicle
14. TICAM1 stimulates IRF3
15. IRF3 => 2xIRF3 complex (catalysed by IKBKE:TBK1:TRAF3 complex)
16. 2xIRF3 complex stimulates IFN-beta response element [nucleus] (PMID 15681410)

Also drawn, without a connecting line: IRF3; TLR3 [vesicle]

Members (19): IFN-ALPHA-15, STAT1, STAT2, IRF9, IKBKE, TBK1, TRAF3, IFNAR2, IFIH1, TYK2, MAVS, IFNB1, IRF3, IFNAR1, TLR3, RIGI, ACE2, TICAM1, JAK1

Pathway name: SARS coronavirus and innate immunity
Sus scrofa pathway, WikiPathways WP4912
This pathway was inferred from Homo sapiens pathway WP4912.gpml (WP4912_r134670) with a 90.0% conversion rate.
Classified as: type I interferon signaling pathway; Coronavirus infectious disease; severe acute respiratory syndrome; viral infectious disease

SARS-CoV triggers the hosts innate immune system via the type I interferon system in dendritic cells and macrophages, which activate ISRE and IFN-b sentitive promoter elements.

Linked pathways: Endocytosis
Diagram labels: Legend; Phosphorylated protein; SARS virus protein (Spike); SARS virus (with RNA); Cell; Vesicle; Mitochondria; Nucleus; DNA
References:
- Frieman M et al. (2008) SARS coronavirus and innate immunity. Virus Res. PMID 17451827
- Spiegel M et al. (2005) Inhibition of Beta interferon induction by severe acute respiratory syndrome coronavirus suggests a two-step model for activation of interferon regulatory factor 3. J Virol. PMID 15681410